Acinetobacter soli AS566
========================

Carbohydrate-active enzymes of this genome, by CAZy family (locus or protein name [GenBank protein]).
Taxonomy ID: 487316
Lineage: cellular organisms; Bacteria; Pseudomonadati; Pseudomonadota; Gammaproteobacteria; Moraxellales; Moraxellaceae; Acinetobacter
Glycoside Hydrolases (GH) in 14 proteins; GlycosylTransferases (GT) in 22 proteins; Carbohydrate Esterases (CE) in 2 proteins; Carbohydrate-Binding Modules (CBM) in 2 proteins

GH3 (1): PX669_10225 (NagZ) [WEH88107.1]
GH10 (1): PX669_12065 (fragment) [WEH90299.1]
GH23 (7): PX669_19575 [WEH90868.1]; PX669_19685 [WEH90873.1]; PX669_08565 [WEH87891.1]; PX669_07275 [WEH90008.1]; PX669_05060 [WEH90238.1]; PX669_08580 [WEH87893.1]; PX669_15065 [WEH90331.1]
GH103 (1): PX669_12580 [WEH90309.1]
GH108 (1): PX669_07220 [WEH89998.1]
GHnc (2): PX669_17830 (fragment) [WEH90443.1]; PX669_06315 [WEH89871.1]
GT2 (9): PX669_12300 (fragment) [WEH88402.1]; PX669_10130 [WEH88096.1]; PX669_12055 (fragment) [WEH88370.1]; PX669_12280 [WEH90302.1]; PX669_01485 [WEH89187.1]; PX669_12085 (fragment) [WEH88374.1]; PX669_18855 [WEH90676.1]; PX669_01125 (PgaC) [WEH89134.1]; PX669_09950 [WEH90285.1]
GT2+GT2 (1): PX669_12090 (fragment) [WEH88375.1]
GT4 (3): PX669_12285 [WEH88399.1]; PX669_12255 [WEH88395.1]; PX669_12260 [WEH88396.1]
GT20 (1): PX669_18845 [WEH90675.1]
GT25 (1): PX669_09935 [WEH88072.1]
GT28 (1): PX669_13575 (MurG) [WEH88568.1]
GT51 (1): PX669_06155 (MrcB) [WEH89855.1]
GT107+GT107 (1): PX669_12045 (fragment) [WEH88368.1]
GT119 (2): PX669_11390 (FtsW) [WEH88276.1]; PX669_06305 (RodA) [WEH89870.1]
GTnc (2): PX669_12305 [WEH88403.1]; PX669_09930 (fragment) [WEH88071.1]
CE4+GH153 (1): PX669_01120 (PgaB) [WEH89133.1]
CE11 (1): PX669_13605 (LpxC) [WEH88574.1]
CBM50 (2): PX669_00405 (LysM) [WEH90350.1]; PX669_02080 [WEH89262.1]